Pathway: Cationic antimicrobial peptide (CAMP) resistance - Labilibaculum antarcticum
KEGG pathway mbas01503
Organism: Labilibaculum antarcticum (Prokaryotes > Bacteria > Bacteroidota > Labilibaculum)
Genes are placed on KEGG's reference pathway by orthology. The organism may not use every step.
Class: Human Diseases > Drug resistance: antimicrobial

Cationic antimicrobial peptides (CAMPs) play an important role in host defense against microbial infection and are key components of the innate immune response. These are found among all classes of life ranging from prokaryotes to humans. In addition to the natural peptides, thousands of synthetic variants have been produced. CAMPs weaken the integrity of the bacterial inner and outer membranes and subsequently kill bacterial cells. On the other hand, bacteria have developed a number of mechanisms against CAMPs. These resistance mechanisms include decreased affinity to CAMPs by substitution of anionic cell surface constituents with cationic molecules; biosynthesis and crosslinking of cell envelope components; external trapping mechanisms that bind or neutralize the CAMPs by direct secretion of proteins, or the release of CAMPs binding molecules from the host cell surface; membrane efflux pumps; and production of peptidases.

[Interactions and regulation (reference wiring, genes placed by orthology)]
- ALGA_1833 [acrA]/ALGA_1978 [acrA] binds ALGA_0021 [tolC] group (ALGA_0021 [tolC], ALGA_0706 [tolC], ALGA_0723 [tolC], ALGA_0825 [tolC], ALGA_1475 [tolC], ALGA_1834 [tolC], ALGA_1979 [tolC], ALGA_3935 [tolC]).
- ALGA_2039 [lpxA] activates KDO2-lipid A.

[Genes]
- ALGA_2039: acyl-[acyl-carrier-protein]--UDP-N-acetylglucosamine O-acyltransferase [K00677; EC 2.3.1.129]
- ALGA_3715: N-acetylmuramoyl-L-alanine amidase [K01448; EC 3.5.1.28]
- ALGA_4435: N-acetylmuramoyl-L-alanine amidase [K01448; EC 3.5.1.28]
- ALGA_1833: hypothetical protein [K03585]
- ALGA_1978: efflux transporter periplasmic adaptor subunit [K03585]
- ALGA_0329: peptidylprolyl isomerase [K03767; EC 5.2.1.8]
- ALGA_2954: deoxyribonuclease HsdR [K04771; EC 3.4.21.107]
- ALGA_0021: hypothetical protein [K12340]
- ALGA_0706: hypothetical protein [K12340]
- ALGA_0723: hypothetical protein [K12340]
- ALGA_0825: hypothetical protein [K12340]
- ALGA_1475: hypothetical protein [K12340]
- ALGA_1834: hypothetical protein [K12340]
- ALGA_1979: hypothetical protein [K12340]
- ALGA_3935: transporter [K12340]
